Organism: Oryza sativa Kitaake
Source: MapMan bin assignment (PLAZA 5.0)

Transcriptional regulator (1):
OsKitaake03g419600

Monogalactosyldiacylglycerol lipase (1):
OsKitaake04g192900

Cytosolic chaperone (1):
OsKitaake05g229500

Organellar chaperone (2):
OsKitaake02g064200, OsKitaake03g222300

MapMan bin: External stimuli response > temperature > heat response
Identifier: 26.4.2
Parent bin: External stimuli response > temperature
Child terms with annotated genes: External stimuli response > temperature > heat response > transcriptional regulator (HsfA1) (1); External stimuli response > temperature > heat response > monogalactosyldiacylglycerol lipase (HIL1) (1); External stimuli response > temperature > heat response > cytosolic chaperone (Hsp101) (1); External stimuli response > temperature > heat response > organellar chaperone (Clp-p/Clp-m) (2)
